Glycolysis in Clonorchis sinensis

Class: Carbohydrate degradation. Proteins placed by automatic annotation (unreviewed entries).

Sub-pathway: D-glyceraldehyde 3-phosphate and glycerone phosphate from D-glucose
Step 1 of 4: hexokinase (EC 2.7.1.1); glucokinase (EC 2.7.1.2); mannokinase (EC 2.7.1.7). Genes: CLF_109217 (G7YJ23)
  D-glucose + ATP = D-glucose 6-phosphate + ADP + H(+) [RHEA:17825]
  a D-hexose + ATP = a D-hexose 6-phosphate + ADP + H(+) [RHEA:22740]
  D-fructose + ATP = D-fructose 6-phosphate + ADP + H(+) [RHEA:16125]
  D-mannose + ATP = D-mannose 6-phosphate + ADP + H(+) [RHEA:11028]
Step 2 of 4: glucose-6-phosphate isomerase (EC 5.3.1.9). Genes: pgi (CLF_111059, H2KV24), pgi (CSKR_107401, A0A3R7FZV5)
  alpha-D-glucose 6-phosphate = beta-D-fructose 6-phosphate [RHEA:11816]
Step 3 of 4: 6-phosphofructokinase (EC 2.7.1.11). Genes: CLF_110477 (H2KSW1)
  beta-D-fructose 6-phosphate + ATP = beta-D-fructose 1,6-bisphosphate + ADP + H(+) [RHEA:16109]
Step 4 of 4: fructose-bisphosphate aldolase (EC 4.1.2.13). Genes: CLF_105235 (G7YD93), CLF_111921 (G7YM44), CLF_103412 (H2KTH8), CSKR_101422 (A0A419PHW9)
  beta-D-fructose 1,6-bisphosphate = D-glyceraldehyde 3-phosphate + dihydroxyacetone phosphate [RHEA:14729]

Sub-pathway: D-glyceraldehyde 3-phosphate from glycerone phosphate
Step 1 of 1: triose-phosphate isomerase (EC 5.3.1.1). Genes: CLF_105350 (G7YDF9), CLF_105351 (G7YDG0), CLF_113453 (G7YYI9), CSKR_103625 (A0A3R7EQ61)
  D-glyceraldehyde 3-phosphate = dihydroxyacetone phosphate [RHEA:18585]

Sub-pathway: pyruvate from D-glyceraldehyde 3-phosphate
Step 1 of 5: glyceraldehyde-3-phosphate dehydrogenase (phosphorylating) (EC 1.2.1.12); glyceraldehyde-3-phosphate dehydrogenase (NAD(P)(+)) (phosphorylating) (EC 1.2.1.59). Genes: CLF_101821 (H2KPE2), CSKR_103431 (A0A419PIU4)
  D-glyceraldehyde 3-phosphate + phosphate + NAD(+) = (2R)-3-phospho-glyceroyl phosphate + NADH + H(+) [RHEA:10300]
Step 2 of 5: phosphoglycerate kinase (EC 2.7.2.3). Genes: CLF_107996 (G7YHG7)
  (2R)-3-phosphoglycerate + ATP = (2R)-3-phospho-glyceroyl phosphate + ADP [RHEA:14801]
Step 5 of 5: pyruvate kinase (EC 2.7.1.40). Genes: CLF_103630 (G7YA29), CLF_105340 (G7YDF2), CLF_103472 (G7YNG7), CLF_113525 (G7YYR1), CSKR_105428 (A0A3R7H359)
  pyruvate + ATP = phosphoenolpyruvate + ADP + H(+) [RHEA:18157]

Not placed at a step:
Other members. Genes: F4ZMJ2, CLF_106449 (G7YF68), CLF_112340 (G7YW85), CLF_110199 (H2KST3), Q8MVR9, CSKR_100503 (A0A8T1M165), CSKR_112419 (A0A8T1MCJ9), CSKR_113606 (A0A8T1MDJ1), CSKR_101937 (A0A8T1MGG4)
